TRNA-queuosine biosynthesis in Porphyromonas gingivalis W83

Class: tRNA modification. Proteins placed by automatic annotation (unreviewed entries).

Member: tRNA-guanosine(34) preQ1 transglycosylase (EC 2.4.2.29). Genes: tgt (PG_0500, Q7MWT7)
  7-aminomethyl-7-carbaguanine + guanosine(34) in tRNA = 7-aminomethyl-7-carbaguanosine(34) in tRNA + guanine [RHEA:24104]
Member: S-adenosylmethionine:tRNA ribosyltransferase-isomerase (EC 2.4.99.17). Genes: queA (PG_1540, Q7MUH5), queA (PG_0969, Q7MVS3)
  7-aminomethyl-7-carbaguanosine(34) in tRNA + S-adenosyl-L-methionine = epoxyqueuosine(34) in tRNA + adenine + L-methionine + 2 H(+) [RHEA:32155]
